Phosphatidylglycerol biosynthesis in Lentibacter algarum

Class: Phospholipid metabolism. Proteins placed by automatic annotation (unreviewed entries).

Sub-pathway: phosphatidylglycerol from CDP-diacylglycerol
Step 2 of 2: phosphatidylglycerophosphatase (EC 3.1.3.27). Genes: SAMN05444486_102828 (A0A1H3KZH0)
  a 1,2-diacyl-sn-glycero-3-phospho-(1'-sn-glycero-3'-phosphate) + H2O = a 1,2-diacyl-sn-glycero-3-phospho-(1'-sn-glycerol) + phosphate [RHEA:33751]
